Thymidylate biosynthesis in Candidatus Aenigmarchaeota archaeon

Genome GCA_016432325.1 (Other_Archaea); 5 of 7 orthologous groups present.

- NrdD, Anaerobic ribonucleoside-triphosphate reductase (COG1328; EC 1.1.98.6): HYS81_03630 (QQG39451.1, 99 aa)
  a ribonucleoside 5'-triphosphate + formate + H(+) = a 2'-deoxyribonucleoside 5'-triphosphate + CO2 + H2O
- Dcd, dCTP deaminase (COG0717; EC 3.5.4.13): HYS81_05505 (QQG39788.1, 160 aa)
  dCTP + H2O + H(+) = dUTP + NH4(+)
- ThyA, Thymidylate synthase (COG0207; EC 2.1.1.45): HYS81_02575 (QQG40269.1, 223 aa)
  dUMP + (6R)-5,10-methylene-5,6,7,8-tetrahydrofolate = 7,8-dihydrofolate + dTMP
- ThyX, Thymidylate synthase, FAD-dependent (COG1351; EC 2.1.1.148): HYS81_02000 (QQG40159.1, 521 aa)
  dUMP + (6R)-5,10-methylene-5,6,7,8-tetrahydrofolate + NADPH + H(+) = dTMP + (6S)-5,6,7,8-tetrahydrofolate + NADP(+)
- Tmk, Thymidylate kinase (COG0125; EC 2.7.4.9): HYS81_01995 (QQG40158.1, 219 aa)
  dTMP + ATP = dTDP + ADP
Not found in this genome: Dut (COG0756), Dut2 (COG4508)
